Multi-process regulation > phosphatidylinositol and inositol phosphate system > biosynthesis > phosphatidylinositol kinase activities > phosphatidylinositol 4-kinase activities > phosphatidylinositol 4-kinase (PI4K-alpha)
Aquilegia oxysepala, MapMan bin assignment (PLAZA 5.0)

Identifier: 27.5.1.4.2.1
Parent bin: Multi-process regulation > phosphatidylinositol and inositol phosphate system > biosynthesis > phosphatidylinositol kinase activities > phosphatidylinositol 4-kinase activities

Genes assigned to this bin (1):
- Aqoxy3G03189
